RNA polymerase - Lytechinus pictus (painted urchin)
KEGG pathway lpic03020
Organism: Lytechinus pictus (painted urchin) (Eukaryotes > Animals > other Deuterostomes > Echinoderms)
Projected from a reference pathway through KEGG orthologs, so not all of it need apply to this organism.
Class: Genetic Information Processing > Transcription

Genes:
129283779: DNA-directed RNA polymerase subunit beta'-like [K03046; EC 2.7.7.6]
129272737: DNA-directed RNA polymerase II subunit RPB2-like [K03010; EC 2.7.7.6]
129272795: LOW QUALITY PROTEIN: DNA-directed RNA polymerase II subunit RPB2-like [K03010; EC 2.7.7.6]
129269258: DNA-directed RNA polymerase II subunit RPB3-like [K03011]
129269287: DNA-directed RNA polymerase II subunit RPB3-like [K03011]
129253555: DNA-directed RNA polymerase II subunit RPB11-a-like [K03008]
129254834: DNA-directed RNA polymerase II subunit RPB11-a-like [K03008]
129275845: DNA-directed RNA polymerase II subunit RPB4-like [K03012]
129264869: DNA-directed RNA polymerase II subunit RPB7 [K03015]
129265453: DNA-directed RNA polymerase II subunit RPB7-like [K03015]
129265893: DNA-directed RNA polymerase II subunit RPB9-like [K03017]
129263508: DNA-directed RNA polymerase III subunit RPC2-like [K03021; EC 2.7.7.6]
129263887: DNA-directed RNA polymerase III subunit RPC2-like isoform X1 [K03021; EC 2.7.7.6]
129263888: DNA-directed RNA polymerase III subunit RPC2-like [K03021; EC 2.7.7.6]
129281633: DNA-directed RNA polymerase III subunit RPC1-like [K03018; EC 2.7.7.6]
129281813: DNA-directed RNA polymerase III subunit RPC1-like [K03018; EC 2.7.7.6]
129260153: DNA-directed RNA polymerases I and III subunit RPAC2-like [K03020]
129261341: LOW QUALITY PROTEIN: DNA-directed RNA polymerases I and III subunit RPAC2-like [K03020]
129265569: DNA-directed RNA polymerases I and III subunit RPAC1-like [K03027]
129262246: DNA-directed RNA polymerase III subunit RPC3-like [K03023]
129256946: DNA-directed RNA polymerase III subunit RPC4-like [K03026]
129268939: DNA-directed RNA polymerase III subunit RPC5-like isoform X1 [K14721]
129264493: DNA-directed RNA polymerase III subunit RPC6-like [K03025]
129265228: DNA-directed RNA polymerase III subunit RPC6-like [K03025]
129260368: DNA-directed RNA polymerase III subunit RPC7-like [K03024]
129269035: DNA-directed RNA polymerase III subunit RPC8-like [K03022]
129269792: DNA-directed RNA polymerase III subunit RPC8-like [K03022]
129272826: DNA-directed RNA polymerase III subunit RPC9-like [K25304]
129273985: DNA-directed RNA polymerase I subunit RPA2-like [K03002; EC 2.7.7.6]
129275014: DNA-directed RNA polymerase I subunit RPA2-like isoform X1 [K03002; EC 2.7.7.6]
129270824: DNA-directed RNA polymerase I subunit RPA1-like [K02999; EC 2.7.7.6]
129270832: LOW QUALITY PROTEIN: DNA-directed RNA polymerase I subunit RPA1-like [K02999; EC 2.7.7.6]
129277633: DNA-directed RNA polymerase I subunit RPA12-like isoform X1 [K03000]
129270917: DNA-directed RNA polymerases I, II, and III subunit RPABC1 [K03013]
129270918: DNA-directed RNA polymerases I, II, and III subunit RPABC1-like [K03013]
129259030: DNA-directed RNA polymerases I, II, and III subunit RPABC2-like [K03014]
129259032: DNA-directed RNA polymerases I, II, and III subunit RPABC2-like [K03014]
